Organism: Chromobacterium alticapitis. Proteins placed by automatic annotation (unreviewed entries).

Sub-pathway: cob(II)yrinate a,c-diamide from sirohydrochlorin (anaerobic route)
Step 6 of 10: cobalt-precorrin-5B (C(1))-methyltransferase (EC 2.1.1.195). Genes: cbiD (C2I19_13520, A0A2S5DEV8)
  Co-precorrin-5B + S-adenosyl-L-methionine = Co-precorrin-6A + S-adenosyl-L-homocysteine [RHEA:26285]

Sub-pathway: precorrin-2 from uroporphyrinogen III
Step 1 of 1: uroporphyrinogen-III C-methyltransferase (EC 2.1.1.107); precorrin-2 dehydrogenase (EC 1.3.1.76); sirohydrochlorin ferrochelatase (EC 4.99.1.4). Genes: cobA (C2I19_17320, A0A2S5DCP0)
  uroporphyrinogen III + 2 S-adenosyl-L-methionine = precorrin-2 + 2 S-adenosyl-L-homocysteine + H(+) [RHEA:32459]
  precorrin-2 + NAD(+) = sirohydrochlorin + NADH + 2 H(+) [RHEA:15613]
  siroheme + 2 H(+) = sirohydrochlorin + Fe(2+) [RHEA:24360]

Sub-pathway: cob(II)yrinate a,c-diamide from precorrin-2 (aerobic route)
Step 1 of 10: precorrin-2 C(20)-methyltransferase (EC 2.1.1.130). Genes: cobI (C2I19_13525, A0A2S5DEV6)
  precorrin-2 + S-adenosyl-L-methionine = precorrin-3A + S-adenosyl-L-homocysteine + H(+) [RHEA:16841]

Sub-pathway: adenosylcobalamin from cob(II)yrinate a,c-diamide
Step 2 of 7: corrinoid adenosyltransferase (EC 2.5.1.17). Genes: cobO (C2I19_13565, A0A2S5DEP3)
  2 cob(II)alamin + reduced [electron-transfer flavoprotein] + 2 ATP = 2 adenosylcob(III)alamin + 2 triphosphate + oxidized [electron-transfer flavoprotein] + 3 H(+) [RHEA:28671]
  2 cob(II)yrinate a,c diamide + reduced [electron-transfer flavoprotein] + 2 ATP = 2 adenosylcob(III)yrinate a,c-diamide + 2 triphosphate + oxidized [electron-transfer flavoprotein] + 3 H(+) [RHEA:11528]
Step 5 of 7: adenosylcobinamide-phosphate guanylyltransferase (EC 2.7.7.62); adenosylcobinamide kinase (EC 2.7.1.156). Genes: C2I19_14520 (A0A2S5DDZ0)
  adenosylcob(III)inamide phosphate + GTP + H(+) = adenosylcob(III)inamide-GDP + diphosphate [RHEA:22712]
  adenosylcob(III)inamide + GTP = adenosylcob(III)inamide phosphate + GDP + H(+) [RHEA:15765]
  adenosylcob(III)inamide + ATP = adenosylcob(III)inamide phosphate + ADP + H(+) [RHEA:15769]
Step 7 of 7: adenosylcobinamide-GDP ribazoletransferase (EC 2.7.8.26). Genes: cobS (C2I19_14540, A0A2S5DE72)
  alpha-ribazole + adenosylcob(III)inamide-GDP = adenosylcob(III)alamin + GMP + H(+) [RHEA:16049]
  alpha-ribazole 5'-phosphate + adenosylcob(III)inamide-GDP = adenosylcob(III)alamin 5'-phosphate + GMP + H(+) [RHEA:23560]

Not placed at a step:
Member: threonine-phosphate decarboxylase (EC 4.1.1.81). Genes: C2I19_13480 (A0A2S5DEP7)
  O-phospho-L-threonine + H(+) = (R)-1-aminopropan-2-yl phosphate + CO2 [RHEA:11492]
Other members. Genes: C2I19_13510 (A0A2S5DEI1), C2I19_13515 (A0A2S5DEJ0), cobD (C2I19_13475, A0A2S5DEK9), cobM (C2I19_13530, A0A2S5DEQ7), cobQ (C2I19_13470, A0A2S5DES9), C2I19_13540 (A0A2S5DEU2), cobD (C2I19_09915, A0A2S5DGI1)

Pathway: adenosylcobalamin biosynthesis (cofactor biosynthesis) in Chromobacterium alticapitis.
